N-acetylneuraminate degradation in Streptococcus thermophilus LMG 18311

Class: Amino-sugar metabolism. Proteins placed by automatic annotation (unreviewed entries).

Sub-pathway: D-fructose 6-phosphate from N-acetylneuraminate
Step 5 of 5: glucosamine-6-phosphate deaminase (EC 3.5.99.6). Genes: nagB (stu0541, Q5M5E7)
  alpha-D-glucosamine 6-phosphate + H2O = beta-D-fructose 6-phosphate + NH4(+) [RHEA:12172]
